EMBL GEMs Magnetospirillum caucaseum SO 1: Methylglyoxal Metabolism
Organism: Magnetospirillum caucaseum SO 1
4 reactions and 3 genes.
The model file names no subsystems; reactions are grouped by the subsystem or pathway that their identifiers have in BiGG, VMH, KEGG or MetaCyc, so a group may be only a fragment of its pathway.

1. Methylglyoxal synthase (MGSA), EC 4.2.3.3
   Dihydroxyacetone phosphate => Methylglyoxal + Phosphate  (cytosol)
   Genes: WP_008615497.1 (can also be spontaneous)

2. L-Lactaldehyde:NADP+ 1-oxidoreductase (LALDO3), EC 1.2.1.49
   H+ + Methylglyoxal + NADPH => L-Lactaldehyde + NADP+  (cytosol)

3. Lactoylglutathione lyase (LGTHL), EC 4.4.1.5
   Reduced glutathione + Methylglyoxal => (R)-S-Lactoylglutathione  (cytosol)
   Genes: WP_008615528.1

4. Hydroxyacylglutathione hydrolase (GLYOX), EC 3.1.2.6
   H2O + (R)-S-Lactoylglutathione => Reduced glutathione + H+ + D-Lactate  (cytosol)
   Genes: WP_008621872.1